Membrane bioenergetics in Salinarimonas rosea DSM 21201
Subsystem of EMBL GEMs Salinarimonas rosea DSM 21201, a genome-scale metabolic model of Salinarimonas rosea DSM 21201. It holds 3 reactions and 1 gene.
The model file names no subsystems; reactions are grouped by the subsystem or pathway that their identifiers have in BiGG, VMH, KEGG or MetaCyc, so a group may be only a fragment of its pathway.

reaction | equation | compartment | EC | gene rule | PMID
FMNRy: FMN reductase  NADPH dependent | FMN + H+ + NADPH => NADP+ + Flavin mononucleotide reduced | cytosol | - | - | -
CYTB_B3: Menauinol oxidase  72 protons | 4 H+ [cytosol] + 0.5 O2 [cytosol] + Menaquinol 7 [cytosol] => H2O [cytosol] + 4 H+ [extracellular space] + Menaquinone 7 [cytosol] | several | - | - | -
NADH4: NADH dehydrogenase  Menaquinone 7  no proton | H+ + NADH + Menaquinone 7 => NAD+ + Menaquinol 7 | cytosol | - | WP_043540274.1 | -